Organism: Microbotryum silenes-dioicae. Proteins placed by automatic annotation (unreviewed entries).

Member: triose-phosphate isomerase (EC 5.3.1.1). Genes: BQ5605_C003g02550 (BQ5605_C003G02550, A0A2X0P4J1)
  D-glyceraldehyde 3-phosphate = dihydroxyacetone phosphate [RHEA:18585]
Member: phosphoenolpyruvate carboxykinase (ATP) (EC 4.1.1.49). Genes: BQ5605_C009g05489 (BQ5605_C009G05489, A0A2X0PFF9)
  oxaloacetate + ATP = phosphoenolpyruvate + ADP + CO2 [RHEA:18617]

Pathway: gluconeogenesis (carbohydrate biosynthesis) in Microbotryum silenes-dioicae.
